Phosphatidylinositol phosphate biosynthesis in Ornithinicoccus hortensis

Class: Phospholipid metabolism. Proteins placed by automatic annotation (unreviewed entries).

Member. Genes: FB467_2462 (A0A542YTA6)
  1,2-di-(9Z-octadecenoyl)-sn-glycero-3-cytidine-5'-diphosphate + 1D-myo-inositol 3-phosphate = 1,2-di-(9Z-octadecenoyl)-sn-glycero-3-phospho-(1D-myo-inositol-3-phosphate) + CMP + H(+) [RHEA:61216]
  a CDP-1,2-diacyl-sn-glycerol + 1D-myo-inositol 3-phosphate = a 1,2-diacyl-sn-glycero-3-phospho-(1D-myo-inositol-3-phosphate) + CMP + H(+) [RHEA:60504]
